Organism: Malus domestica
Source: MapMan bin assignment (PLAZA 5.0)

Genes assigned to this bin (3):
- MD15G1212700
- MD09G1187000
- MD17G1171300

MapMan bin: Amino acid metabolism > biosynthesis > aspartate family > aspartate-derived amino acids > threonine > threonine synthase
Identifier: 4.1.2.2.7.1
Parent bin: Amino acid metabolism > biosynthesis > aspartate family > aspartate-derived amino acids > threonine
